Organism: Helianthus annuus
Source: MapMan bin assignment (PLAZA 5.0)

Genes assigned to this bin (2):
- HanXRQChr04g0095171
- HanXRQChr07g0193101

MapMan bin: Protein homeostasis > ubiquitin-proteasome system > ubiquitin-fold protein conjugation > ubiquitin conjugation (ubiquitylation) > ubiquitin-ligase E3 activities > U-Box E3 ligase activities > bifunctional co-chaperone and E3 ubiquitin ligase (CHIP)
Identifier: 19.2.2.1.4.2.3
Parent bin: Protein homeostasis > ubiquitin-proteasome system > ubiquitin-fold protein conjugation > ubiquitin conjugation (ubiquitylation) > ubiquitin-ligase E3 activities > U-Box E3 ligase activities
